A KEGG organism pathway
Organism: Paenibacillus nuruki (Prokaryotes > Bacteria > Bacilli > Paenibacillus)
Genes are placed on KEGG's reference pathway by orthology. The organism may not use every step.

Reaction sequence 1
1) L-Glutamate => L-Glutamyl 5-phosphate. ATP + L-Glutamate <=> ADP + L-Glutamyl 5-phosphate (R00239, EC 2.7.2.11). Catalysed by glutamate 5-kinase: AASFL403_05225.
2) L-Glutamyl 5-phosphate => L-Glutamate 5-semialdehyde. L-Glutamate 5-semialdehyde + Orthophosphate + NADP+ <=> L-Glutamyl 5-phosphate + NADPH + H+ (R03313, EC 1.2.1.41). Catalysed by glutamate-5-semialdehyde dehydrogenase: AASFL403_05220.
3) L-Glutamate 5-semialdehyde <=> (S)-1-Pyrroline-5-carboxylate. L-Glutamate 5-semialdehyde <=> (S)-1-Pyrroline-5-carboxylate + H2O (R03314). Non-enzymatic.
4) (S)-1-Pyrroline-5-carboxylate <=> L-Proline. L-Proline + NADP+ <=> (S)-1-Pyrroline-5-carboxylate + NADPH + H+ (R01251, EC 1.5.1.2). Catalysed by pyrroline-5-carboxylate reductase: proC (AASFL403_05215).

Reaction sequence 2 (genes listed for only part of it)
1) L-Arginine => Agmatine. L-Arginine <=> Agmatine + CO2 (R00566, EC 4.1.1.19). Catalysed by arginine decarboxylase: AASFL403_03985.
2) Agmatine => Putrescine. Reaction R01157. No gene is listed for this step.
3) New starting compound: S-Adenosyl-L-methionine => S-Adenosylmethioninamine. S-Adenosyl-L-methionine + H+ <=> S-Adenosylmethioninamine + CO2 (R00178, EC 4.1.1.50). Catalysed by S-adenosylmethionine decarboxylase: speD (AASFL403_01765), speD (AASFL403_13075).
4) S-Adenosylmethioninamine + Putrescine => Spermidine. S-Adenosylmethioninamine + Putrescine <=> 5'-Methylthioadenosine + Spermidine (R01920, EC 2.5.1.16). Catalysed by spermidine synthase: speE (AASFL403_18470).

Further reactions
N4-Acetylaminobutanal => 4-Acetamidobutanoate. N4-Acetylaminobutanal + NAD+ + H2O <=> 4-Acetamidobutanoate + NADH + H+ (R05050, EC 1.2.1.3). Catalysed by aldehyde dehydrogenase (NAD+): AASFL403_07780, AASFL403_09455, AASFL403_17140.
(S)-1-Pyrroline-5-carboxylate <=> L-Proline. L-Proline + NAD+ <=> (S)-1-Pyrroline-5-carboxylate + NADH + H+ (R01248, EC 1.5.1.2). Catalysed by pyrroline-5-carboxylate reductase: proC.
L-Arginine => L-Ornithine. L-Arginine + H2O <=> L-Ornithine + Urea (R00551, EC 3.5.3.1). Catalysed by arginase: AASFL403_08745.
N(omega)-Hydroxyarginine => Nitric oxide. 2 N(omega)-Hydroxyarginine + Reduced flavodoxin + 2 Oxygen <=> 2 L-Citrulline + 2 Nitric oxide + Oxidized flavodoxin + 2 H2O (R11713, EC 1.14.14.47). Catalysed by nitric-oxide synthase, bacterial: AASFL403_20870.
4-Guanidinobutanamide => 4-Guanidinobutanoate. 4-Guanidinobutanamide + H2O <=> 4-Guanidinobutanoate + Ammonia (R03180, EC 3.5.1.4). Catalysed by amidase: AASFL403_12280, AASFL403_15925, AASFL403_17015.
L-Arginine => N(omega)-Hydroxyarginine. 2 L-Arginine + 2 Reduced flavodoxin + 2 Oxygen <=> 2 N(omega)-Hydroxyarginine + 2 Oxidized flavodoxin + 2 H2O (R11712, EC 1.14.14.47). Catalysed by nitric-oxide synthase, bacterial: AASFL403_20870.
Agmatine => N-Carbamoylputrescine. Agmatine + H2O <=> N-Carbamoylputrescine + Ammonia (R01416, EC 3.5.3.12). Catalysed by agmatine deiminase: AASFL403_17535.
N-Carbamoylputrescine => Putrescine. N-Carbamoylputrescine + H2O <=> Putrescine + CO2 + Ammonia (R01152, EC 3.5.1.53). Catalysed by N-carbamoylputrescine amidase: aguB (AASFL403_17530).
4-Aminobutyraldehyde => 4-Aminobutanoate. 4-Aminobutyraldehyde + NADP+ + H2O <=> 4-Aminobutanoate + NADPH + H+ (R01986, EC 1.2.1.3). Catalysed by aldehyde dehydrogenase (NAD+): AASFL403_07780, AASFL403_09455, AASFL403_17140.
4-Aminobutyraldehyde => 4-Aminobutanoate. 4-Aminobutyraldehyde + NAD+ + H2O <=> 4-Aminobutanoate + NADH + H+ (R02549, EC 1.2.1.3). Catalysed by aldehyde dehydrogenase (NAD+): AASFL403_07780, AASFL403_09455, AASFL403_17140.
L-1-Pyrroline-3-hydroxy-5-carboxylate => Hydroxyproline. Hydroxyproline + NAD+ <=> L-1-Pyrroline-3-hydroxy-5-carboxylate + NADH + H+ (R03291, EC 1.5.1.2). Catalysed by pyrroline-5-carboxylate reductase: proC.
L-1-Pyrroline-3-hydroxy-5-carboxylate => Hydroxyproline. Hydroxyproline + NADP+ <=> L-1-Pyrroline-3-hydroxy-5-carboxylate + NADPH + H+ (R03293, EC 1.5.1.2). Catalysed by pyrroline-5-carboxylate reductase: proC.

The pathway described above: Arginine and proline metabolism - Paenibacillus nuruki
KEGG pathway pnk00330
Class: Metabolism > Amino acid metabolism

Modules complete in this genome
Proline biosynthesis, glutamate => proline (M00015)
